MapMan bin: Protein homeostasis > ubiquitin-proteasome system > ubiquitin-fold protein conjugation > Cullin-based ubiquitylation complexes > CUL4-DDB1 E3 ubiquitin ligase complexes > substrate adaptor activities > COP1-SPA substrate adaptor subcomplex > regulator component SPA
Species: Populus trichocarpa
Database: MapMan bin assignment (PLAZA 5.0)
Identifier: 19.2.2.8.3.4.4.2
Parent bin: Protein homeostasis > ubiquitin-proteasome system > ubiquitin-fold protein conjugation > Cullin-based ubiquitylation complexes > CUL4-DDB1 E3 ubiquitin ligase complexes > substrate adaptor activities > COP1-SPA substrate adaptor subcomplex

Genes assigned to this bin (5):
LOC18097053, LOC7492759, LOC18095578, LOC7479329, LOC7460821
